Organism: Brachypodium distachyon
Source: BrachypodiumCyc table of 20230103 (computationally predicted pathway/genome database)

Reaction steps:
1. ADP [in] + phosphate [in] + 4 H+ [out] <=> ATP [in] + H2O [in] + 3 H+ [in] (EC 7.1.2.2; location: inner membrane (sensu Gram-negative Bacteria))
   enzyme: ATP synthase, encoded by Bradi1g25215, Bradi1g26350, Bradi1g31690, Bradi1g39203, Bradi1g39204, Bradi1g39233, Bradi1g49698, Bradi2g07290, Bradi2g13089, Bradi2g13091, Bradi2g17290, Bradi2g17810, Bradi2g20973, Bradi2g20977, Bradi2g22160, Bradi2g39610, Bradi2g40890, Bradi2g45580, Bradi2g46790, Bradi3g05590, Bradi3g15905, Bradi3g19060, Bradi3g24730, Bradi3g27281, Bradi3g27285, Bradi3g53000, Bradi3g59130, Bradi4g28751, Bradi5g05669, Bradi5g05675, Bradi5g20650, Bradi5g23660, Bradi5g23837

Genes (33): Bradi1g25215, Bradi1g26350, Bradi1g31690, Bradi1g39203, Bradi1g39204, Bradi1g39233, Bradi1g49698, Bradi2g07290, Bradi2g13089, Bradi2g13091, Bradi2g17290, Bradi2g17810, Bradi2g20973, Bradi2g20977, Bradi2g22160, Bradi2g39610, Bradi2g40890, Bradi2g45580, Bradi2g46790, Bradi3g05590, Bradi3g15905, Bradi3g19060, Bradi3g24730, Bradi3g27281, Bradi3g27285, Bradi3g53000, Bradi3g59130, Bradi4g28751, Bradi5g05669, Bradi5g05675, Bradi5g20650, Bradi5g23660, Bradi5g23837

This is the pathway ATP biosynthesis

Identifier: PWY-7980
Pathway class: Generation of Precursor Metabolites and Energy
Linked pathways: ATP -> adenosine deoxyribonucleotides de novo biosynthesis II; ADP -> adenosine ribonucleotides de novo biosynthesis
Evidence in the reference record: experimental
